IMP biosynthesis via de novo pathway in Rheinheimera pacifica

Class: Purine metabolism. Proteins placed by automatic annotation (unreviewed entries).

Sub-pathway: IMP from 5-formamido-1-(5-phospho-D-ribosyl)imidazole-4-carboxamide
Step 1 of 1: IMP cyclohydrolase (EC 3.5.4.10); phosphoribosylaminoimidazolecarboxamide formyltransferase (EC 2.1.2.3). Genes: purH (SAMN05660691_00355, A0A1H6JI78)
  IMP + H2O = 5-formamido-1-(5-phospho-D-ribosyl)imidazole-4-carboxamide [RHEA:18445]
  (6R)-10-formyltetrahydrofolate + 5-amino-1-(5-phospho-beta-D-ribosyl)imidazole-4-carboxamide = 5-formamido-1-(5-phospho-D-ribosyl)imidazole-4-carboxamide + (6S)-5,6,7,8-tetrahydrofolate [RHEA:22192]

Sub-pathway: N(1)-(5-phospho-D-ribosyl)glycinamide from 5-phospho-alpha-D-ribose 1-diphosphate
Step 1 of 2: amidophosphoribosyltransferase (EC 2.4.2.14). Genes: purF (SAMN05660691_02895, A0A1H6MV99)
  5-phospho-beta-D-ribosylamine + L-glutamate + diphosphate = 5-phospho-alpha-D-ribose 1-diphosphate + L-glutamine + H2O [RHEA:14905]
Step 2 of 2: phosphoribosylamine--glycine ligase (EC 6.3.4.13). Genes: purD (SAMN05660691_00360, A0A1H6JJ02)
  5-phospho-beta-D-ribosylamine + glycine + ATP = N(1)-(5-phospho-beta-D-ribosyl)glycinamide + ADP + phosphate + H(+) [RHEA:17453]

Sub-pathway: N(2)-formyl-N(1)-(5-phospho-D-ribosyl)glycinamide from N(1)-(5-phospho-D-ribosyl)glycinamide (10-formyl THF route)
Step 1 of 1: phosphoribosylglycinamide formyltransferase 1 (EC 2.1.2.2). Genes: purN (SAMN05660691_02988, A0A1H6MUW1)
  N(1)-(5-phospho-beta-D-ribosyl)glycinamide + (6R)-10-formyltetrahydrofolate = N(2)-formyl-N(1)-(5-phospho-beta-D-ribosyl)glycinamide + (6S)-5,6,7,8-tetrahydrofolate + H(+) [RHEA:15053]

Sub-pathway: N(2)-formyl-N(1)-(5-phospho-D-ribosyl)glycinamide from N(1)-(5-phospho-D-ribosyl)glycinamide (formate route)
Step 1 of 1: phosphoribosylglycinamide formyltransferase 2 (EC 6.3.1.21). Genes: purT (SAMN05660691_01920, A0A1H6LI71)
  N(1)-(5-phospho-beta-D-ribosyl)glycinamide + formate + ATP = N(2)-formyl-N(1)-(5-phospho-beta-D-ribosyl)glycinamide + ADP + phosphate + H(+) [RHEA:24829]

Sub-pathway: 5-amino-1-(5-phospho-D-ribosyl)imidazole from N(2)-formyl-N(1)-(5-phospho-D-ribosyl)glycinamide
Step 1 of 2: phosphoribosylformylglycinamidine synthase (EC 6.3.5.3). Genes: purL (SAMN05660691_00454, A0A1H6JHN6)
  N(2)-formyl-N(1)-(5-phospho-beta-D-ribosyl)glycinamide + L-glutamine + ATP + H2O = 2-formamido-N(1)-(5-O-phospho-beta-D-ribosyl)acetamidine + L-glutamate + ADP + phosphate + H(+) [RHEA:17129]
Step 2 of 2: phosphoribosylformylglycinamidine cyclo-ligase (EC 6.3.3.1). Genes: purM (SAMN05660691_02987, A0A1H6MNR8)
  2-formamido-N(1)-(5-O-phospho-beta-D-ribosyl)acetamidine + ATP = 5-amino-1-(5-phospho-beta-D-ribosyl)imidazole + ADP + phosphate + H(+) [RHEA:23032]

Sub-pathway: 5-amino-1-(5-phospho-D-ribosyl)imidazole-4-carboxylate from 5-amino-1-(5-phospho-D-ribosyl)imidazole (N5-CAIR route)
Step 1 of 2: 5-(carboxyamino)imidazole ribonucleotide synthase (EC 6.3.4.18). Genes: purK (SAMN05660691_03922, A0A1H6NB99)
  5-amino-1-(5-phospho-beta-D-ribosyl)imidazole + hydrogencarbonate + ATP = 5-carboxyamino-1-(5-phospho-D-ribosyl)imidazole + ADP + phosphate + 2 H(+) [RHEA:19317]
Step 2 of 2: 5-(carboxyamino)imidazole ribonucleotide mutase (EC 5.4.99.18). Genes: purE (SAMN05660691_03923, A0A1H6NNA3)
  5-carboxyamino-1-(5-phospho-D-ribosyl)imidazole + H(+) = 5-amino-1-(5-phospho-D-ribosyl)imidazole-4-carboxylate [RHEA:13193]

Sub-pathway: 5-amino-1-(5-phospho-D-ribosyl)imidazole-4-carboxamide from 5-amino-1-(5-phospho-D-ribosyl)imidazole-4-carboxylate
Step 1 of 2: phosphoribosylaminoimidazolesuccinocarboxamide synthase (EC 6.3.2.6). Genes: purC (SAMN05660691_03746, A0A1H6NKF5)
  5-amino-1-(5-phospho-D-ribosyl)imidazole-4-carboxylate + L-aspartate + ATP = (2S)-2-[5-amino-1-(5-phospho-beta-D-ribosyl)imidazole-4-carboxamido]succinate + ADP + phosphate + 2 H(+) [RHEA:22628]
Step 2 of 2: adenylosuccinate lyase (EC 4.3.2.2). Genes: SAMN05660691_01570 (A0A1H6L7S0)
  (2S)-2-[5-amino-1-(5-phospho-beta-D-ribosyl)imidazole-4-carboxamido]succinate = 5-amino-1-(5-phospho-beta-D-ribosyl)imidazole-4-carboxamide + fumarate [RHEA:23920]
  N(6)-(1,2-dicarboxyethyl)-AMP = fumarate + AMP [RHEA:16853]

Sub-pathway: formate from 10-formyl-5,6,7,8-tetrahydrofolate
Step 1 of 1: formyltetrahydrofolate deformylase (EC 3.5.1.10). Genes: purU (SAMN05660691_02918, A0A1H6MYW0)
  (6R)-10-formyltetrahydrofolate + H2O = (6S)-5,6,7,8-tetrahydrofolate + formate + H(+) [RHEA:19833]
